Tetrahydrofolate interconversion in Atrichornis clamosus

Class: One-carbon metabolism. Proteins placed by automatic annotation (unreviewed entries).

Member: glycine hydroxymethyltransferase (EC 2.1.2.1). Genes: Shmt1 (ATRCLA_R00240, A0A852NZ43)
  (6R)-5,10-methylene-5,6,7,8-tetrahydrofolate + glycine + H2O = (6S)-5,6,7,8-tetrahydrofolate + L-serine [RHEA:15481]
Member: methylenetetrahydrofolate reductase (NADPH) (EC 1.5.1.53); methylenetetrahydrofolate reductase [NAD(P)H] (EC 1.5.1.20). Genes: Mthfr (ATRCLA_R00790, A0A852PNU0)
  (6S)-5-methyl-5,6,7,8-tetrahydrofolate + NADP(+) = (6R)-5,10-methylene-5,6,7,8-tetrahydrofolate + NADPH + H(+) [RHEA:19817]
Member: methenyltetrahydrofolate cyclohydrolase (EC 3.5.4.9); formate--tetrahydrofolate ligase (EC 6.3.4.3). Genes: Mthfd1 (ATRCLA_R06888, A0A852PFN7)
  (6R)-5,10-methenyltetrahydrofolate + H2O = (6R)-10-formyltetrahydrofolate + H(+) [RHEA:23700]
  (6S)-5,6,7,8-tetrahydrofolate + formate + ATP = (6R)-10-formyltetrahydrofolate + ADP + phosphate [RHEA:20221]
Other members. Genes: Mthfd1l (ATRCLA_R01307, A0A852NQW0), Shmt2 (ATRCLA_R12762, A0A852PIJ5)
